Organism: Quercus lobata
Source: MapMan bin assignment (PLAZA 5.0)

Genes assigned to this bin (4):
LOC115952338 LOC115959488 LOC115952690 LOC115975233

MapMan bin: Protein translocation > nucleus > nucleocytoplasmic transport > cargo receptor activities > import karyopherin (IMB1)
Identifier: 23.5.1.2.2
Parent bin: Protein translocation > nucleus > nucleocytoplasmic transport > cargo receptor activities
